Protein biosynthesis > aminoacyl-tRNA synthetase activities > leucine-tRNA ligase
Allium sativum, MapMan bin assignment (PLAZA 5.0)

Identifier: 17.2.12
Parent bin: Protein biosynthesis > aminoacyl-tRNA synthetase activities

Genes assigned to this bin (3):
- Asa5G00510
- Asa5G01528
- Asa6G03700
